Galactose metabolism in Aeromonas hydrophila

Class: Carbohydrate metabolism. Proteins placed by automatic annotation (unreviewed entries).

Member: galactokinase (EC 2.7.1.6). Genes: galK (PY771_20890, A1Y9M0)
  alpha-D-galactose + ATP = alpha-D-galactose 1-phosphate + ADP + H(+) [RHEA:13553]
Member: UDP-glucose--hexose-1-phosphate uridylyltransferase (EC 2.7.7.12). Genes: galT (A1Y9L9)
  alpha-D-galactose 1-phosphate + UDP-alpha-D-glucose = alpha-D-glucose 1-phosphate + UDP-alpha-D-galactose [RHEA:13989]
Member: UDP-glucose 4-epimerase (EC 5.1.3.2). Genes: galE (A1Y9L8), gne (Q2QD27)
  UDP-alpha-D-glucose = UDP-alpha-D-galactose [RHEA:22168]
